Pathway: Biotin metabolism - Nostoc piscinale
KEGG pathway npz00780
Organism: Nostoc piscinale (Prokaryotes > Bacteria > Cyanobacteriota > Nostoc)
Derived from the reference map by orthology, which does not show that the pathway is active here.
Only part of this genome's gene assignments is listed here.
Class: Metabolism > Metabolism of cofactors and vitamins

Reactions
* Malonyl-[acp] methyl ester => 3-Ketoglutaryl-[acp] methyl ester. Malonyl-[acp] methyl ester + Malonyl-[acyl-carrier protein] <=> 3-Ketoglutaryl-[acp] methyl ester + CO2 + Acyl-carrier protein (R10115, EC 2.3.1.179). Catalysed by 3-oxoacyl-[acyl-carrier-protein] synthase II: ACX27_06870.
* Glutaryl-[acp] methyl ester => 3-Ketopimeloyl-[acp] methyl ester. Glutaryl-[acp] methyl ester + Malonyl-[acyl-carrier protein] <=> 3-Ketopimeloyl-[acp] methyl ester + CO2 + Acyl-carrier protein (R10119, EC 2.3.1.179). Catalysed by 3-oxoacyl-[acyl-carrier-protein] synthase II: ACX27_06870.
* 7,8-Diaminononanoate => Dethiobiotin. ATP + 7,8-Diaminononanoate + CO2 <=> ADP + Orthophosphate + Dethiobiotin (R03182, EC 6.3.3.3). Catalysed by dethiobiotin synthetase: ACX27_15720.
* 8-Amino-7-oxononanoate => 8-Amino-7-(carboxyamino)nonanoate. 8-Amino-7-oxononanoate + Protein lysine + CO2 <=> 8-Amino-7-(carboxyamino)nonanoate + [Protein]-(S)-2-amino-6-oxohexanoate (R12935, EC 2.6.1.121). Catalysed by 8-amino-7-oxononanoate carboxylating dehydrogenase: ACX27_26410.
* 8-Amino-7-(carboxyamino)nonanoate => Dethiobiotin. 8-Amino-7-(carboxyamino)nonanoate + ATP <=> Dethiobiotin + ADP + Orthophosphate (R12934, EC 6.3.3.3). Catalysed by dethiobiotin synthetase: ACX27_15720.
